AGORA2 Selenomonas bovis DSM 23594: Thiamine metabolism
Organism: Selenomonas bovis DSM 23594
7 reactions and 7 genes.

1. 4-amino-5-hydroxymethyl-2-methylpyrimidine synthetase
   5-amino-1-(5-phospho-D-ribosyl)imidazole + Water -> 4-Amino-5-hydroxymethyl-2-methylpyrimidine + glycolaldehyde + 0.5 O2 + hydrogenphosphate  (cytosol)
   Genes: F599_RS0100845

2. hydroxymethylpyrimidine kinase (ATP), EC 2.7.1.49
   4-Amino-5-hydroxymethyl-2-methylpyrimidine + ATP -> 4-Amino-2-methyl-5-phosphomethylpyrimidine + ADP + proton  (cytosol)
   Genes: F599_RS0109440

3. phosphomethylpyrimidine kinase, EC 2.7.4.7
   4-Amino-2-methyl-5-phosphomethylpyrimidine + ATP -> 2-Methyl-4-amino-5-hydroxymethylpyrimidine diphosphate + ADP  (cytosol)
   Genes: F599_RS0109440

4. thiamine-phosphate diphosphorylase, EC 2.5.1.3
   2-Methyl-4-amino-5-hydroxymethylpyrimidine diphosphate + 4-Methyl-5-(2-phosphoethyl)-thiazole + proton -> Diphosphate + Thiamin monophosphate  (cytosol)
   Genes: F599_RS0101535

5. 4-amino-2-methyl-5-phosphomethylpyrimidine synthetase
   5-amino-1-(5-phospho-D-ribosyl)imidazole + Water + Nicotinamide adenine dinucleotide -> 4-Amino-2-methyl-5-phosphomethylpyrimidine + 2 Formate + 3 proton + Nicotinamide adenine dinucleotide - reduced  (cytosol)

6. thiazole phosphate synthesis
   ATP + L-cysteine + 1-deoxy-D-xylulose 5-phosphate + L-tyrosine -> 4-Hydroxy-benzyl alcohol + 4-Methyl-5-(2-phosphoethyl)-thiazole + L-alanine + AMP + Carbon dioxide + Water + proton + Diphosphate  (cytosol)
   Genes: F599_RS0103210 and unknown genes and F599_RS0109220 and F599_RS0109240

7. Thiamin Pyrophosphokinase (Ec 2.7.6.2)
   ATP + Thiamin -> AMP + proton + Thiamine diphosphate  (cytosol)
   Genes: F599_RS15060